Nucleotide-sugar metabolism in Lapidilactobacillus concavus DSM 17758

Class: Carbohydrate metabolism. Proteins placed by automatic annotation (unreviewed entries).

Member: UTP--glucose-1-phosphate uridylyltransferase (EC 2.7.7.9). Genes: FC15_GL001850 (A0A0R1W3K9)
  alpha-D-glucose 1-phosphate + UTP + H(+) = UDP-alpha-D-glucose + diphosphate [RHEA:19889]
